MapMan bin: Solute transport > carrier-mediated transport > ZIP family > metal cation transporter (ZTP)
Species: Eragrostis curvula
Database: MapMan bin assignment (PLAZA 5.0)
Identifier: 24.2.11.4
Parent bin: Solute transport > carrier-mediated transport > ZIP family

Genes assigned to this bin (1):
- EJB05_10358
